Organism: Sorghum bicolor
Source: SorghumBicolorCyc table of 20230103 (computationally predicted pathway/genome database)

Reaction steps:
1. β-D-fructofuranose 6-phosphate <=> α-D-glucose 6-phosphate (EC 5.3.1.9)
   enzyme: glucose-6-phosphate isomerase, encoded by Sobic.001G071800, Sobic.002G230600
2. D-glucopyranose 6-phosphate <=> α-D-glucopyranose 1-phosphate (EC 5.4.2.2)
   enzyme: phosphoglucomutase, encoded by Sobic.002G125800, Sobic.002G155900, Sobic.001G116500, Sobic.003G222500
3. H+ + α-D-glucopyranose 1-phosphate + ATP => ADP-α-D-glucose + diphosphate (EC 2.7.7.27)
   enzyme: glucose-1-phosphate adenylyltransferase, encoded by Sobic.003G230500, Sobic.009G245000, Sobic.007G101500, Sobic.001G100000, Sobic.001G376266, Sobic.002G088600, Sobic.002G160400
4. ADP-α-D-glucose + a (1→4)-α-D-glucan => ADP + a (1→4)-α-D-glucan (EC 2.4.1.21)
   enzyme: glycogen synthase, encoded by Sobic.010G093400, Sobic.010G047700, Sobic.009G209300, Sobic.008G098032, Sobic.004G238600, Sobic.004G338100, Sobic.007G068200, Sobic.001G239500, Sobic.006G221000
5. a (1→4)-α-D-glucan => a (1,6)-α-D-glucosyl-(1,4)-α-glucan (EC 2.4.1.18)
   no enzyme is linked to this step in the database
6. n (1,6)-α-D-glucosyl-(1,4)-α-glucan + n H2O => n maltooligosaccharide + n (1,6)-α-D-glucosyl-(1,4)-α-glucan (EC 3.2.1.68)
   no enzyme is linked to this step in the database
7. n (1,6)-α-D-glucosyl-(1,4)-α-glucan => n amylopectin (location: chloroplast stroma)
   no enzyme is linked to this step in the database
8. ADP-α-D-glucose + n (1→4)-α-D-glucan => ADP + n α-amylose (EC 2.4.1.242)
   no enzyme is linked to this step in the database
   follows step 4
9. n α-amylose => n amylopectin (EC 2.4.1.18)
   no enzyme is linked to this step in the database
10. n amylopectin + α-amylose => n starch
   no enzyme is linked to this step in the database
   follows step 8, 7

Genes (22): Sobic.001G071800, Sobic.002G230600, Sobic.002G125800, Sobic.002G155900, Sobic.001G116500, Sobic.003G222500, Sobic.003G230500, Sobic.009G245000, Sobic.007G101500, Sobic.001G100000, Sobic.001G376266, Sobic.002G088600, Sobic.002G160400, Sobic.010G093400, Sobic.010G047700, Sobic.009G209300, Sobic.008G098032, Sobic.004G238600, Sobic.004G338100, Sobic.007G068200, Sobic.001G239500, Sobic.006G221000

This is the pathway starch biosynthesis

Identifier: PWY-622
Pathway class: Glycogen and Starch Biosynthesis
Linked pathways: 3-phospho-D-glycerate -> Calvin-Benson-Bassham cycle; β-D-fructofuranose 6-phosphate -> Calvin-Benson-Bassham cycle; starch -> starch degradation II
Expected taxonomic range: Rhodophyta; Cyanobacteriota; Viridiplantae
Evidence in the reference record: experimental
References: PMID 10929100, 18400487, 23393426, 18815382, 11208806, 21185717, 12239416

Summary (from the reference record of this pathway):
General Background Glycogen and starch, megadalton-sized glucose polymers, are the major reservoir of readily available energy and carbon compounds in most living organisms, ranging from archaea, eubacteria and yeasts, up to higher eukaryotes including plants and animals. Only parasites seem to lack enzymes for the metabolism of these compounds [PMID 12175798]. The linkages between the glucose units in glycogen are comprised of approximately 90% α-1,4 linkages, with the remainder being α-1,6 branch glucosyl linkages. The average chain length is about 12 to 14 glucose units. T he structure of starch in higher plants differs from that of glycogen in animals and bacteria in that amylopectin, a major component of starch, has a highly organized structure designated as tandem-cluster structure, in which the structural unit clusters are tandem-linked to form amylopectin molecules. The tandem-cluster structure of amylopectin is considered to be synthesized by concerted reactions catalyzed by three classes of enzymes, i.e. starch synthase, starch branching enzyme and starch debranching enzyme, each of which is composed of multiple isozymes having different contribution to the cluster structure. In contrast, it is generally accepted that glycogen can be synthesized by a single form of glycogen synthase and glycogen branching enzyme in animals and bacteria. Glycogen and starch synthases are classified in two large and distinct famillies: the mammalian and yeast enzymes utilize UDP-α-D-glucose as the glucosyl group donor (see glycogen biosynthesis), while bacterial and plant enzymes prefer ADP-α-D-glucose (see glycogen biosynthesis I (from ADP-D-Glucose) and starch biosynthesis). It has been reported that cyanobacteria synthesize glycogen while red algae produce floridean-starch with structure that is intermediate between starch and glycogen, and that green algae accumulate amylopectin-like polysaccharides. However, some cyanobacteria have distinct α-polyglucans (which were designated as semi-amylopectin), making them a transition point between glycogen and starch biosynthesis [PMID 15695453]. About This Pathway Starch is an α-glucan. Its counter part in animals is glycogen. There are two types of starch: amylose and amylopectin. Amylose contains up to several thousand α-glucosyl units linked almost exclusively in α(1->4) linkage with very few branches of α(1->6) linkage. Amylose accounts for 30% of starch. Amylopectin, on the other hand is a much more branched molecule and contains up to several million glucosyl residues. Amylopectin accounts for 70% of starch. Starch is synthesized in plastids, including chloroplasts in photosynthetic tissues and amyloplasts in non-photosynthetic tissues such as seeds, roots, and tubers. Starch synthesized in chloroplasts of photosynthetic tissues is degraded to hexoses during the dark period. The derived hexoses are exported to the cytosol and used in sucrose synthesis. But the majority of hexoses derived from starch degradation are converted to triose phosphate which is then transported to the cytosol for sucrose synthesis. Sucrose can be readily transported to non-photosynthetic tissues to support plant growth or for starch synthesis in amyloplasts. The starch biosynthesis pathway depicted here includes both chloroplast and amyloplast pathways. The starting point for chloroplast pathway is fructose-6-phosphate, a product of photosynthetic carbon fixation. The starting point for amyloplast pathway is glucose-1-phosphate, a product of sucrose degradation. Studies from potato, pea, and maize indicate that glucose-6-phosphate, in addition to glucose-1-phosphate, can be imported into the amyloplast and can serve as the starting point for starch biosynthesis [PMID 10929100].
